A KEGG organism pathway
Organism: Alosa sapidissima (American shad) (Eukaryotes > Animals > Fishes > other Teleostei)
Projected from a reference pathway through KEGG orthologs, so not all of it need apply to this organism.

## Interactions and regulation (reference wiring, genes placed by orthology)
bcl2l11/pmaip1 inhibits bcl2a/bcl2b/bcl2l1.
bcl2a/bcl2b/bcl2l1 inhibits zgc:153993/121706041 [BAX].
diabloa/diablob inhibits birc2/xiap.
birc2/xiap inhibits casp9, casp7/121723371 [CASP7] and 121693887 [CASP3]/121693888 [CASP3]/121723355 [CASP3].
casp9 activates casp7/121723371 [CASP7] and 121693887 [CASP3]/121693888 [CASP3]/121723355 [CASP3].
121693188 [HTRA2] inhibits birc2/xiap.
septin4b/septin4a inhibits birc2/xiap.
apaf1 activates casp9.
casp20/casp10/121696912 [CASP8] activates casp7/121723371 [CASP7].
mapk10 group (mapk10, mapk8a, mapk8b, mapk9, 121694094 [JNK]) indirectly activates apaf1.
birc7 inhibits casp7/121723371 [CASP7].

## Genes
apaf1 (121697288): apoptotic protease-activating factor [K02084]
zgc:153993 (121681784): (RefSeq) apoptosis regulator BAX [K02159]
121706041: apoptosis regulator BAX-like isoform X1 [K02159]
bcl2a (121688127): apoptosis regulator Bcl-2 [K02161]
bcl2b (121704781): apoptosis regulator Bcl-2 [K02161]
121693887: caspase-3-like [K02187; EC 3.4.22.56]
121693888: caspase-3-like [K02187; EC 3.4.22.56]
121723355: caspase-3-like isoform X1 [K02187; EC 3.4.22.56]
nradd (121705146): tumor necrosis factor receptor superfamily member 16 [K02583]
ngfra (121705889): tumor necrosis factor receptor superfamily member 16 [K02583]
casp7 (121700686): (RefSeq) caspase-7 [K04397; EC 3.4.22.60]
121723371: caspase-3-like isoform X1 [K04397; EC 3.4.22.60]
121696912: caspase-8-like [K04398; EC 3.4.22.61]
casp20 (121696914): (RefSeq) caspase 20, apoptosis-related cysteine peptidase [K04398; EC 3.4.22.61]
casp10 (121704008): (RefSeq) caspase-8 isoform X1 [K04398; EC 3.4.22.61]
casp9 (121713955): (RefSeq) caspase-9 isoform X1 [K04399; EC 3.4.22.62]
mapk10 (121680311): (RefSeq) mitogen-activated protein kinase 10 isoform X1 [K04440; EC 2.7.11.24]
mapk8a (121685064): (RefSeq) LOW QUALITY PROTEIN: mitogen-activated protein kinase 8 [K04440; EC 2.7.11.24]
121694094: mitogen-activated protein kinase 9-like isoform X1 [K04440; EC 2.7.11.24]
mapk8b (121705182): (RefSeq) mitogen-activated protein kinase 8 isoform X1 [K04440; EC 2.7.11.24]
mapk9 (121710097): (RefSeq) mitogen-activated protein kinase 9 isoform X1 [K04440; EC 2.7.11.24]
bcl2l1 (121713799): (RefSeq) bcl-2-like protein 1 [K04570]
xiap (121695028): E3 ubiquitin-protein ligase XIAP isoform X1 [K04725; EC 2.3.2.27]
becn1 (121705370): beclin [K08334]
121693188: serine protease HTRA2, mitochondrial-like [K08669; EC 3.4.21.108]
pmaip1 (121680479): phorbol-12-myristate-13-acetate-induced protein 1 [K10131]
diabloa (121684491): diablo [K10522]
diablob (121709934): diablo [K10522]
birc6 (121685719): (RefSeq) baculoviral IAP repeat-containing protein 6 isoform X1 [K10586; EC 2.3.2.23]
birc2 (121708415): baculoviral IAP repeat-containing protein 2/3 [K16060]
birc7 (121713653): baculoviral IAP repeat-containing protein 7/8 [K16061]
bcl2l11 (121685658): Bcl-2-like protein 11 [K16341]
septin4b (121683271): septin 4 [K16943]
septin4a (121708466): septin 4 [K16943]

Name of this pathway: Apoptosis - multiple species - Alosa sapidissima (American shad)
KEGG pathway asad04215
Class: Cellular Processes > Cell growth and death

Apoptosis is an evolutionarily conserved process used by multicellular organisms to developmentally regulate cell number or to eliminate cells that are potentially detrimental to the organism. The major players are caspases, caspase inhibitors, members of the Bcl-2 family of pro- and anti-apoptotic proteins and adaptors of the Ced-4/APAF-1 type. Mammals, by comparison with Caenorhabditis and Drosophila, exhibit highly complex extrinsic and intrinsic pathways for apoptosis induction. However, recent analyses of whole genome sequences from cnidarians (e.g. Hydra) suggest that the caspase and Bcl-2 families were already highly complex in cnidarians and that Caenorhabditis and Drosophila lost many of the genes involved in apoptosis.
